stachyose degradation

Organism: Oryza rufipogon
Source: OrufipogonCyc enzyme list, placed on PMN pathways by enzyme name (computationally predicted pathway/genome database)

Reaction steps:
1. stachyose + H2O => raffinose + α-D-galactopyranose (EC 3.2.1.22; RXN-11501)
   no enzyme is linked to this step in the database
2. raffinose + H2O => α-D-galactopyranose + sucrose (EC 3.2.1; RXN-11502)
   no enzyme is linked to this step in the database
3. α-D-galactopyranose + ATP => H+ + α-D-galactose 1-phosphate + ADP (EC 2.7.1.6; GALACTOKIN-RXN)
   enzyme: galactokinase, encoded by ORUFI03G41660
   follows step 4
4. H+ + α-D-galactose 1-phosphate + UTP => UDP-α-D-galactose + diphosphate (EC 2.7.7.10, 2.7.7.64; UTPHEXPURIDYLYLTRANS-RXN)
   enzyme: UDP-galactose pyrophosphorylase, encoded by ORUFI06G28360, ORUFI07G04310
   follows step 5
5. UDP-α-D-galactose <=> UDP-α-D-glucose (EC 5.1.3.2; UDPGLUCEPIM-RXN)
   enzyme: UDP-glucose 4-epimerase, encoded by ORUFI09G18460, ORUFI01G11100, ORUFI08G14470, ORUFI05G30110, ORUFI09G06080
6. UDP-α-D-glucose + α-D-galactose 1-phosphate => UDP-α-D-galactose + α-D-glucopyranose 1-phosphate (EC 2.7.7.12; GALACTURIDYLYLTRANS-RXN)
   no enzyme is linked to this step in the database
   follows step 3
7. α-D-glucopyranose 1-phosphate + UTP + H+ <=> UDP-α-D-glucose + diphosphate (EC 2.7.7.64, 2.7.7.9; GLUC1PURIDYLTRANS-RXN)
   no enzyme is linked to this step in the database
   follows step 5, 3

Genes (8): ORUFI03G41660, ORUFI06G28360, ORUFI07G04310, ORUFI09G18460, ORUFI01G11100, ORUFI08G14470, ORUFI05G30110, ORUFI09G06080

Identifier: PWY-6527
Pathway class: Sugar Degradation
Evidence in the reference record: computational

Summary (from the reference record of this pathway):
Translocation of raffinose and stachyose is pronounced in members of the Cucurbitaceae family. One of the photosynthetic products in Cucurbitaceae is translocated as raffinose and stachyose [PMID 12943544]. Galactose metabolism in fruits is poorly understood as compared to sucrose metabolism, Cucurbitaceae plants are excellent models to elucidate the various pathways of galactose metabolism, particularly those involved in fruit ripening [PMID 16829585]. This pathway describes the degradation of stachyose and raffinose and recruitment of α-D-galactose into the fruit sink where a series of enzymes phosphorylate them. Free galactose is not present in the sink tissues. The raffinose and stachyose oligosaccharides are first subjected to α-galactosidase activity, which release free galactose into the sink tissue. The pathway begins by the hydrolytic removal of α-D-galactose and is translocated into the fruit sink [PMID 16662141].
